One subsystem of ecHumanGEM (ecModels, model), a genome-scale metabolic model of Homo sapiens: 5 reactions and 3 genes.

- monodehydroascorbate -> dehydroascorbic acid + H+ in the cytosol. RE2898C (EC 1.1.1.188), no gene assigned.
- 2 H2O + NAD+ + D-glucurono-6,3-lactone -> pmet_GLACOm in the mitochondria. D-Glucuronolactone:NAD+ Oxidoreductase, Mitochondrial (arm), encoded by ALDH2 or ALDH1B1 or ALDH4A1.
- 7.9365e-05 prot_P05091 [cytosol] + pmet_GLACOm [mitochondria] -> 3 H+ [mitochondria] + NADH [mitochondria] + D-glucarate [mitochondria]. D-Glucuronolactone:NAD+ Oxidoreductase, Mitochondrial (No1), encoded by ALDH2.
- 7.9365e-05 prot_P30837 [cytosol] + pmet_GLACOm [mitochondria] -> 3 H+ [mitochondria] + NADH [mitochondria] + D-glucarate [mitochondria]. D-Glucuronolactone:NAD+ Oxidoreductase, Mitochondrial (No2), encoded by ALDH1B1.
- 1.3959e-06 prot_P30038 [cytosol] + pmet_GLACOm [mitochondria] -> 3 H+ [mitochondria] + NADH [mitochondria] + D-glucarate [mitochondria]. D-Glucuronolactone:NAD+ Oxidoreductase, Mitochondrial (No3), encoded by ALDH4A1.

Subsystem: Vitamin C metabolism